Protein translocation > nucleus > nucleocytoplasmic transport > nuclear pore complex (NPC) > nuclear basket > nucleoporin (NUP1/NUP136)
Vanilla planifolia, MapMan bin assignment (PLAZA 5.0)

Identifier: 23.5.1.1.5.3
Parent bin: Protein translocation > nucleus > nucleocytoplasmic transport > nuclear pore complex (NPC) > nuclear basket

Genes assigned to this bin (3):
- HPP92_026330
- HPP92_019542
- HPP92_018630
